One subsystem of EMBL GEMs Allochromatium vinosum DSM 180, a genome-scale metabolic model of Allochromatium vinosum DSM 180: 4 reactions and 4 genes.
The model file names no subsystems; reactions are grouped by the subsystem or pathway that their identifiers have in BiGG, VMH, KEGG or MetaCyc, so a group may be only a fragment of its pathway.

reaction | equation | compartment | EC | gene rule | PMID
MDH4 | L-Malate + Menaquinone 6 => Oxaloacetate + Menaquinol 6 | cytosol | 1.1.99.16 | WP_012971909.1 | -
Pyruvate carboxylase | ATP + Bicarbonate + Pyruvate => ADP + H+ + Oxaloacetate + Phosphate | cytosol | 6.4.1.1 | WP_012970875.1 | -
Pyruvate dehydrogenase (dihydrolipoamide dehydrogenase) reversible | Nicotinamide adenine dinucleotide + Dihydrolipoamide => H+ + Nicotinamide adenine dinucleotide - reduced + Lipoamide | cytosol | 1.8.1.4 | WP_012971396.1 | -
Oxoglutarate dehydrogenase (lipoamide) | 2-Oxoglutarate + H+ + Lipoamide <=> CO2 + S Succinyldihydrolipoamide | cytosol | 1.2.4.2 | WP_012969532.1 | -

Subsystem: TCA cycle